Pathway: Terpenoid backbone biosynthesis - Acinetobacter defluvii
KEGG pathway adv00900
Organism: Acinetobacter defluvii (Prokaryotes > Bacteria > other Gammaproteobacteria > Acinetobacter)
Derived from the reference map by orthology, which does not show that the pathway is active here.
Class: Metabolism > Metabolism of terpenoids and polyketides

Terpenoids, also known as isoprenoids, are a large class of natural products consisting of isoprene (C5) units. There are two biosynthetic pathways, the mevalonate pathway and the non-mevalonate pathway or the MEP/DOXP pathway, for the terpenoid building blocks: isopentenyl diphosphate (IPP) and dimethylallyl diphosphate (DMAPP). The action of prenyltransferases then generates higher-order building blocks: geranyl diphosphate (GPP), farsenyl diphosphate (FPP), and geranylgeranyl diphosphate (GGPP), which are the precursors of monoterpenoids (C10), sesquiterpenoids (C15), and diterpenoids (C20), respectively. Condensation of these building blocks gives rise to the precursors of sterols (C30) and carotenoids (C40). The MEP/DOXP pathway is absent in higher animals and fungi, but in green plants the MEP/DOXP and mevalonate pathways co-exist in separate cellular compartments. The MEP/DOXP pathway, operating in the plastids, is responsible for the formation of essential oil monoterpenes and linalyl acetate, some sesquiterpenes, diterpenes, and carotenoids and phytol. The mevalonate pathway, operating in the cytosol, gives rise to triterpenes, sterols, and most sesquiterpenes.

C5 isoprenoid biosynthesis, non-mevalonate pathway (module M00096, partly present):
(1) D-Glyceraldehyde 3-phosphate + Pyruvate <=> 1-Deoxy-D-xylulose 5-phosphate. Pyruvate + D-Glyceraldehyde 3-phosphate <=> 1-Deoxy-D-xylulose 5-phosphate + CO2 (R05636, EC 2.2.1.7). Catalysed by 1-deoxy-D-xylulose-5-phosphate synthase: DJ533_04775.
(2) 1-Deoxy-D-xylulose 5-phosphate => 2-C-Methyl-D-erythritol 4-phosphate. 2-C-Methyl-D-erythritol 4-phosphate + NADP+ <=> 1-Deoxy-D-xylulose 5-phosphate + NADPH + H+ (R05688, EC 1.1.1.267). Catalysed by 1-deoxy-D-xylulose-5-phosphate reductoisomerase: DJ533_08510.
(3) 2-C-Methyl-D-erythritol 4-phosphate => 4-(Cytidine 5'-diphospho)-2-C-methyl-D-erythritol. 2-C-Methyl-D-erythritol 4-phosphate + CTP <=> 4-(Cytidine 5'-diphospho)-2-C-methyl-D-erythritol + Diphosphate (R05633, EC 2.7.7.60). Catalysed by 2-C-methyl-D-erythritol 4-phosphate cytidylyltransferase: DJ533_10285.
(4) 4-(Cytidine 5'-diphospho)-2-C-methyl-D-erythritol => 2-Phospho-4-(cytidine 5'-diphospho)-2-C-methyl-D-erythritol. 4-(Cytidine 5'-diphospho)-2-C-methyl-D-erythritol + ATP <=> 2-Phospho-4-(cytidine 5'-diphospho)-2-C-methyl-D-erythritol + ADP (R05634, EC 2.7.1.148). Catalysed by 4-diphosphocytidyl-2-C-methyl-D-erythritol kinase: ispE (DJ533_06585).
(5) 2-Phospho-4-(cytidine 5'-diphospho)-2-C-methyl-D-erythritol => 2-C-Methyl-D-erythritol 2,4-cyclodiphosphate. 2-Phospho-4-(cytidine 5'-diphospho)-2-C-methyl-D-erythritol <=> 2-C-Methyl-D-erythritol 2,4-cyclodiphosphate + CMP (R05637, EC 4.6.1.12). Catalysed by 2-C-methyl-D-erythritol 2,4-cyclodiphosphate synthase: ispF (DJ533_11175).
(6) 2-C-Methyl-D-erythritol 2,4-cyclodiphosphate => 1-Hydroxy-2-methyl-2-butenyl 4-diphosphate. 2-C-Methyl-D-erythritol 2,4-cyclodiphosphate + 2 Reduced ferredoxin <=> 1-Hydroxy-2-methyl-2-butenyl 4-diphosphate + H2O + 2 Oxidized ferredoxin (R08689, EC 1.17.7.1). Catalysed by (E)-4-hydroxy-3-methylbut-2-enyl-diphosphate synthase: ispG (DJ533_15570). Alternatively: 1-Hydroxy-2-methyl-2-butenyl 4-diphosphate + H2O + Oxidized flavodoxin <=> 2-C-Methyl-D-erythritol 2,4-cyclodiphosphate + Reduced flavodoxin (R10859, EC 1.17.7.3). Catalysed by (E)-4-hydroxy-3-methylbut-2-enyl-diphosphate synthase: ispG.
(7) 1-Hydroxy-2-methyl-2-butenyl 4-diphosphate => Isopentenyl diphosphate. 1-Hydroxy-2-methyl-2-butenyl 4-diphosphate + 2 Reduced ferredoxin + 2 H+ <=> Isopentenyl diphosphate + 2 Oxidized ferredoxin + H2O (R05884, EC 1.17.7.4). Catalysed by 4-hydroxy-3-methylbut-2-en-1-yl diphosphate reductase: ispH (DJ533_17305).
(8) Isopentenyl diphosphate <=> Dimethylallyl diphosphate. Reaction R01123. No gene is listed for this step.

C10-C20 isoprenoid biosynthesis, bacteria (module M00364, partly present):
(1) Dimethylallyl diphosphate + Isopentenyl diphosphate => Geranyl diphosphate. Dimethylallyl diphosphate + Isopentenyl diphosphate <=> Diphosphate + Geranyl diphosphate (R01658, EC 2.5.1.1). Catalysed by farnesyl diphosphate synthase: DJ533_14050.
(2) Geranyl diphosphate + Isopentenyl diphosphate => trans,trans-Farnesyl diphosphate. Geranyl diphosphate + Isopentenyl diphosphate <=> Diphosphate + trans,trans-Farnesyl diphosphate (R02003, EC 2.5.1.10). Catalysed by farnesyl diphosphate synthase: DJ533_14050.
(3) trans,trans-Farnesyl diphosphate + Isopentenyl diphosphate => Geranylgeranyl diphosphate. Reaction R02061. No gene is listed for this step.

Further reactions:
  Acetyl-CoA <=> Acetoacetyl-CoA. 2 Acetyl-CoA <=> CoA + Acetoacetyl-CoA (R00238, EC 2.3.1.9). Catalysed by acetyl-CoA C-acetyltransferase: DJ533_05775, DJ533_08795, DJ533_10235, DJ533_15445.
  1-Hydroxy-2-methyl-2-butenyl 4-diphosphate => Dimethylallyl diphosphate. Dimethylallyl diphosphate + 2 Oxidized ferredoxin + H2O <=> 1-Hydroxy-2-methyl-2-butenyl 4-diphosphate + 2 Reduced ferredoxin + 2 H+ (R08210, EC 1.17.7.4). Catalysed by 4-hydroxy-3-methylbut-2-en-1-yl diphosphate reductase: ispH.
  trans,trans-Farnesyl diphosphate => di-trans,poly-cis-Undecaprenyl diphosphate. trans,trans-Farnesyl diphosphate + 8 Isopentenyl diphosphate <=> di-trans,poly-cis-Undecaprenyl diphosphate + 8 Diphosphate (R06447, EC 2.5.1.31). Catalysed by undecaprenyl diphosphate synthase: uppS (DJ533_08500).
  trans,trans-Farnesyl diphosphate => all-trans-Octaprenyl diphosphate. trans,trans-Farnesyl diphosphate + 5 Isopentenyl diphosphate <=> all-trans-Octaprenyl diphosphate + 5 Diphosphate (R09248, EC 2.5.1.90). Catalysed by octaprenyl-diphosphate synthase: DJ533_13925.
